Clusters of the STRING functional association network
Organism: Brachypodium distachyon

Ubiquinone biosynthesis, and Ubiquinone metabolic process: LOC100844986, LOC100845973, LOC100846797, A0A2K2CJC4, A0A2K2DKE4, I1GL38_BRADI, I1H108_BRADI, I1H4Q3_BRADI, I1HF02_BRADI, I1HVU8_BRADI, I1IDP0_BRADI
Ubiquinone biosynthesis: I1GL38_BRADI, I1H108_BRADI, I1H4Q3_BRADI, I1HF02_BRADI, I1HVU8_BRADI
Mixed, incl. RNA cap guanine-N2 methyltransferase, and Amino-acid racemase activity: LOC100835458, LOC100842202, A0A2K2DPU8, I1HFM1_BRADI, I1HM71_BRADI, I1HNJ7_BRADI, I1IR22_BRADI, I1IR80_BRADI, I1IXS2_BRADI, I1J2E3_BRADI
Mixed, incl. ABC1 atypical kinase-like domain, and Tyrosine-protein kinase, active site: LOC100835458, LOC100842202, I1HFM1_BRADI, I1IR22_BRADI, I1J2E3_BRADI
SOUL heme-binding protein, and Phosphotransferase enzyme family: LOC100830737, I1GXL5_BRADI, I1HTF3_BRADI, I1IA80_BRADI, I1J0V6_BRADI
Oxylipin biosynthetic process, and Abscisic acid metabolic process: A0A0Q3GTH3, LOC104585285, LOC100832106, A0A0Q3HLH4, LOC100830243, A0A0Q3K0S8, LOC100827955, LOC104584231, A0A2K2DNR9, I1GLS3_BRADI, I1GMC3_BRADI, I1GMC4_BRADI, I1GMC5_BRADI, I1GMX1_BRADI, I1GNI3_BRADI, I1GPB0_BRADI, I1GQ09_BRADI, I1GQP1_BRADI, I1GT13_BRADI, I1GZT2_BRADI, I1H291_BRADI, I1H3G5_BRADI, I1H445_BRADI, I1H7V4_BRADI, I1H920_BRADI, I1HA33_BRADI, I1HA38_BRADI, I1HD48_BRADI, I1HKY0_BRADI, I1HLU5_BRADI, I1HQZ9_BRADI, I1HW83_BRADI, I1HYA9_BRADI, I1HYB0_BRADI, I1HYS2_BRADI, I1I087_BRADI, I1I4T7_BRADI, I1I5S8_BRADI, I1I6C6_BRADI, I1I7N2_BRADI, I1I7T7_BRADI, I1I8G2_BRADI, I1IA66_BRADI, I1ICZ2_BRADI, I1ICZ4_BRADI, I1IFF6_BRADI, I1IGC6_BRADI, I1IVI4_BRADI, I1IY57_BRADI, I1IY79_BRADI
Oxylipin biosynthetic process, and Abscisic acid biosynthetic process: A0A0Q3GTH3, LOC104585285, A0A0Q3K0S8, A0A2K2DNR9, I1GLS3_BRADI, I1GMC3_BRADI, I1GMC4_BRADI, I1GMX1_BRADI, I1GNI3_BRADI, I1GPB0_BRADI, I1GQ09_BRADI, I1GQP1_BRADI, I1GZT2_BRADI, I1H445_BRADI, I1H7V4_BRADI, I1H920_BRADI, I1HA38_BRADI, I1HLU5_BRADI, I1HW83_BRADI, I1HYA9_BRADI, I1HYB0_BRADI, I1HYS2_BRADI, I1I4T7_BRADI, I1I7N2_BRADI, I1I8G2_BRADI, I1IA66_BRADI, I1ICZ4_BRADI, I1IFF6_BRADI, I1IGC6_BRADI, I1IVI4_BRADI, I1IY57_BRADI, I1IY79_BRADI
Oxylipin biosynthetic process, and Response to vitamin: A0A0Q3GTH3, LOC104585285, A0A0Q3K0S8, A0A2K2DNR9, I1GMX1_BRADI, I1GNI3_BRADI, I1GPB0_BRADI, I1GQP1_BRADI, I1GZT2_BRADI, I1H7V4_BRADI, I1H920_BRADI, I1HA38_BRADI, I1HLU5_BRADI, I1HW83_BRADI, I1HYA9_BRADI, I1HYB0_BRADI, I1HYS2_BRADI, I1I4T7_BRADI, I1I7N2_BRADI, I1I8G2_BRADI, I1IA66_BRADI, I1IFF6_BRADI, I1IY57_BRADI, I1IY79_BRADI
alpha-Linolenic acid metabolism: LOC104585285, A0A0Q3K0S8, I1GMX1_BRADI, I1GQP1_BRADI, I1GZT2_BRADI, I1H7V4_BRADI, I1HA38_BRADI, I1HLU5_BRADI, I1HW83_BRADI, I1HYS2_BRADI, I1I7N2_BRADI, I1I8G2_BRADI, I1IFF6_BRADI, I1IY57_BRADI, I1IY79_BRADI
alpha-Linolenic acid metabolism: A0A0Q3K0S8, I1GMX1_BRADI, I1GQP1_BRADI, I1H7V4_BRADI, I1HW83_BRADI, I1HYS2_BRADI, I1I8G2_BRADI, I1IFF6_BRADI, I1IY57_BRADI, I1IY79_BRADI
Allene oxide synthase activity, and Lipoxygenase, plant: I1GMX1_BRADI, I1H7V4_BRADI, I1HW83_BRADI, I1I8G2_BRADI, I1IFF6_BRADI
Lipoxygenase, iron binding site, and Heavy metal binding protein HIPP-like: A0A0Q3GTH3, A0A2K2DNR9, I1GNI3_BRADI, I1HYA9_BRADI, I1HYB0_BRADI, I1I4T7_BRADI
9-cis-epoxycarotenoid dioxygenase activity, and Response to fructose: I1GLS3_BRADI, I1GMC3_BRADI, I1H445_BRADI, I1ICZ4_BRADI, I1IGC6_BRADI, I1IVI4_BRADI
Mixed, incl. Serine/threonine-protein kinase BSK, and Glycogen synthase kinase 3, catalytic domain: LOC100832106, A0A0Q3HLH4, LOC100830243, LOC100827955, LOC104584231, I1GMC5_BRADI, I1GT13_BRADI, I1H291_BRADI, I1H3G5_BRADI, I1HA33_BRADI, I1HD48_BRADI, I1HKY0_BRADI, I1HQZ9_BRADI, I1I087_BRADI, I1I5S8_BRADI, I1I6C6_BRADI, I1I7T7_BRADI, I1ICZ2_BRADI
Mixed, incl. Serine/threonine-protein kinase BSK, and Glycogen synthase kinase 3, catalytic domain: A0A0Q3HLH4, LOC100830243, LOC100827955, LOC104584231, I1GT13_BRADI, I1HA33_BRADI, I1HD48_BRADI, I1HKY0_BRADI, I1HQZ9_BRADI, I1I087_BRADI, I1I5S8_BRADI, I1I6C6_BRADI
Brassinosteroid receptor BRI1, island domain, and BKI1/Probable membrane-associated kinase regulator 1/3/4: LOC100830243, LOC100827955, LOC104584231, I1HQZ9_BRADI, I1I6C6_BRADI
Mixed, incl. Plastid ribosome, and Ribosomal protein S2, bacteria/mitochondria/plastid: rps2, I1GMV8_BRADI, I1H2S7_BRADI, I1HVZ5_BRADI, I1HZV5_BRADI
Glycogen synthase kinase 3, catalytic domain, and BZR family: A0A0Q3HLH4, I1GT13_BRADI, I1HD48_BRADI, I1HKY0_BRADI, I1I087_BRADI
Mixed, incl. Betalain biosynthesis, and Glycosyl hydrolases family 18 (GH18) active site: A0A0Q3FU10, LOC100844658, LOC100822828, LOC100839920, LOC100831241, A0A0Q3J7S0, LOC100828134, LOC100832274, LOC100832147, C3SAC3_BRADI, I1GNI4_BRADI, I1GNN1_BRADI, I1GNN2_BRADI, I1H275_BRADI, I1HBR7_BRADI, I1HBU7_BRADI, I1HDC2_BRADI, I1HDW5_BRADI, I1HID3_BRADI, I1HLD9_BRADI, I1HQ20_BRADI, I1HR15_BRADI, I1HTL4_BRADI, I1HTL5_BRADI, I1HTY6_BRADI, I1HYL0_BRADI, I1HZ24_BRADI, I1HZS9_BRADI, I1I090_BRADI, I1I0U6_BRADI, I1I0U7_BRADI, I1I0U8_BRADI, I1I0U9_BRADI, I1I0V2_BRADI, I1I257_BRADI, I1I258_BRADI, I1I2T5_BRADI, I1I408_BRADI, I1IEP1_BRADI, I1ITX6_BRADI
Mixed, incl. Betalain biosynthesis, and Acetyltransferase NSI-like: A0A0Q3FU10, LOC100844658, LOC100822828, LOC100828134, LOC100832274, C3SAC3_BRADI, I1GNI4_BRADI, I1GNN1_BRADI, I1GNN2_BRADI, I1HBR7_BRADI, I1HDC2_BRADI, I1HDW5_BRADI, I1HID3_BRADI, I1HLD9_BRADI, I1HTY6_BRADI, I1I090_BRADI, I1I0U6_BRADI, I1I0U7_BRADI, I1I0U8_BRADI, I1I0U9_BRADI, I1I0V2_BRADI, I1I257_BRADI, I1I258_BRADI
Betalain biosynthesis, and Acetyltransferase NSI-like: A0A0Q3FU10, LOC100844658, LOC100822828, I1HBR7_BRADI, I1HID3_BRADI, I1HLD9_BRADI, I1HTY6_BRADI, I1I090_BRADI, I1I0U6_BRADI, I1I0U7_BRADI, I1I0U8_BRADI, I1I0U9_BRADI, I1I0V2_BRADI
Acetyltransferase NSI-like, and Betalain biosynthesis: LOC100822828, I1HBR7_BRADI, I1HID3_BRADI, I1I090_BRADI, I1I0U8_BRADI
Beta-glucanase, and Carbohydrate binding domain CBM49: I1GNI4_BRADI, I1GNN1_BRADI, I1GNN2_BRADI, I1HDC2_BRADI, I1HDW5_BRADI
Mixed, incl. Glycosyl hydrolases family 18 (GH18) active site, and CND41-like: LOC100839920, LOC100831241, A0A0Q3J7S0, LOC100832147, I1H275_BRADI, I1HBU7_BRADI, I1HQ20_BRADI, I1HR15_BRADI, I1HTL4_BRADI, I1HTL5_BRADI, I1HYL0_BRADI, I1HZ24_BRADI, I1HZS9_BRADI, I1I408_BRADI, I1IEP1_BRADI, I1ITX6_BRADI
Glycosyl hydrolases family 18 (GH18) active site, and Beta-fructofuranosidase, N-terminal domain: LOC100839920, I1H275_BRADI, I1HTL5_BRADI, I1HZ24_BRADI, I1I408_BRADI
Mixed, incl. Nucellin, and Acid phosphatase, plant: LOC100831241, I1HBU7_BRADI, I1HTL4_BRADI, I1HZS9_BRADI, I1ITX6_BRADI
Mixed, incl. Tubby, C-terminal, conserved site, and E3 ubiquitin-protein ligase RFWD3: A0A0Q3GP11, LOC100834288, LOC100828859, A0A0Q3HN16, A0A0Q3JGY3, LOC100832506, A0A0Q3JZ94, LOC100844736, A0A2K2CN75, LOC100841855, A0A2K2D1A1, LOC100845979, I1GLL9_BRADI, I1GRC6_BRADI, I1GT70_BRADI, I1GX75_BRADI, I1GYR5_BRADI, I1H356_BRADI, I1H577_BRADI, I1H5G2_BRADI, I1HAA5_BRADI, I1HAQ1_BRADI, I1HFI3_BRADI, I1HHN7_BRADI, I1HIS9_BRADI, I1HJ14_BRADI, I1HL15_BRADI, pmt, I1HQB2_BRADI, I1HTR2_BRADI, I1I8K3_BRADI, I1ID09_BRADI, I1ID94_BRADI, I1IKT6_BRADI, I1IN97_BRADI, I1IRD6_BRADI, I1IU46_BRADI, I1IV11_BRADI, I1J3P3_BRADI
Mixed, incl. Tubby, C-terminal, conserved site, and ETO1-like: LOC100828859, LOC100844736, A0A2K2D1A1, I1GLL9_BRADI, I1GRC6_BRADI, I1GX75_BRADI, I1H356_BRADI, I1HAA5_BRADI, I1HFI3_BRADI, I1HHN7_BRADI, I1HJ14_BRADI, I1HL15_BRADI, pmt, I1HQB2_BRADI, I1HTR2_BRADI, I1I8K3_BRADI, I1ID09_BRADI, I1ID94_BRADI, I1IKT6_BRADI, I1IRD6_BRADI, I1IU46_BRADI, I1J3P3_BRADI
Mixed, incl. Tubby, C-terminal, conserved site, and ETO1-like: LOC100828859, LOC100844736, A0A2K2D1A1, I1H356_BRADI, I1HAA5_BRADI, I1HHN7_BRADI, I1HJ14_BRADI, I1HL15_BRADI, I1HQB2_BRADI, I1HTR2_BRADI, I1I8K3_BRADI, I1ID94_BRADI, I1IKT6_BRADI, I1IRD6_BRADI, I1IU46_BRADI, I1J3P3_BRADI
Mixed, incl. Tubby, C-terminal, conserved site, and RNA cap guanine-N2 methyltransferase: LOC100828859, LOC100844736, A0A2K2D1A1, I1HAA5_BRADI, I1HJ14_BRADI, I1HL15_BRADI, I1HQB2_BRADI, I1HTR2_BRADI, I1I8K3_BRADI, I1IKT6_BRADI, I1IU46_BRADI
RNA cap guanine-N2 methyltransferase, and Ancient conserved domain protein family: LOC100828859, LOC100844736, A0A2K2D1A1, I1HAA5_BRADI, I1HTR2_BRADI
Mixed, incl. E3 ubiquitin-protein ligase RFWD3, and Surfactant metabolism: A0A0Q3GP11, LOC100834288, A0A0Q3HN16, A0A0Q3JGY3, LOC100832506, A0A0Q3JZ94, LOC100841855, LOC100845979, I1GYR5_BRADI, I1HAQ1_BRADI, I1HIS9_BRADI
E3 ubiquitin-protein ligase RFWD3, and Surfactant metabolism: A0A0Q3HN16, LOC100832506, LOC100841855, LOC100845979, I1HIS9_BRADI
Mixed, incl. SCAMP family, and tRNA threonylcarbamoyladenosine metabolic process: LOC100831053, LOC100827062, A0A0Q3GIC9, LOC100834981, LOC100836001, A0A0Q3JAJ8, LOC100821666, A0A0Q3KCS1, A0A0Q3Q2A8, A0A0Q3RN03, A0A2K2CRW4, A0A2K2CY38, A0A2K2D206, A0A2K2DR00, I1GP98_BRADI, I1GQK6_BRADI, I1GQK8_BRADI, I1GSU6_BRADI, I1GTF1_BRADI, I1GYI2_BRADI, I1H8Q2_BRADI, I1HBW1_BRADI, I1HE10_BRADI, I1HF68_BRADI, I1HHW4_BRADI, I1HL35_BRADI, I1HLF2_BRADI, I1HNM5_BRADI, I1HS95_BRADI, I1I0H2_BRADI, I1I1W0_BRADI, I1I6Q0_BRADI, I1I8X1_BRADI, I1IC66_BRADI, I1ICV5_BRADI, I1IF55_BRADI, I1ILV8_BRADI, I1IX63_BRADI, I1J1A5_BRADI, I1J1X3_BRADI
Mixed, incl. SCAMP family, and tRNA-guanine transglycosylation: A0A0Q3JAJ8, A0A0Q3RN03, A0A2K2CRW4, I1GP98_BRADI, I1GQK6_BRADI, I1GSU6_BRADI, I1GTF1_BRADI, I1H8Q2_BRADI, I1HE10_BRADI, I1HF68_BRADI, I1HHW4_BRADI, I1HNM5_BRADI, I1HS95_BRADI, I1I1W0_BRADI, I1I6Q0_BRADI, I1IC66_BRADI, I1ICV5_BRADI, I1IF55_BRADI, I1ILV8_BRADI, I1J1A5_BRADI
SCAMP family, and tRNA-guanine transglycosylation: A0A0Q3JAJ8, A0A0Q3RN03, A0A2K2CRW4, I1GQK6_BRADI, I1GSU6_BRADI, I1GTF1_BRADI, I1H8Q2_BRADI, I1HNM5_BRADI, I1I1W0_BRADI, I1I6Q0_BRADI, I1ICV5_BRADI, I1IF55_BRADI, I1J1A5_BRADI
tRNA-guanine transglycosylation, and PHP domain: A0A2K2CRW4, I1GSU6_BRADI, I1H8Q2_BRADI, I1I1W0_BRADI, I1IF55_BRADI
tRNA threonylcarbamoyladenosine metabolic process, and Phosphoglycolate phosphatase-like, domain 2: LOC100831053, LOC100827062, A0A0Q3GIC9, LOC100834981, LOC100836001, LOC100821666, A0A0Q3KCS1, A0A0Q3Q2A8, A0A2K2CY38, A0A2K2D206, A0A2K2DR00, I1GQK8_BRADI, I1GYI2_BRADI, I1HBW1_BRADI, I1HL35_BRADI, I1HLF2_BRADI, I1I0H2_BRADI, I1I8X1_BRADI, I1IX63_BRADI, I1J1X3_BRADI
tRNA threonylcarbamoyladenosine metabolic process, and Folic acid binding: LOC100827062, A0A0Q3GIC9, LOC100836001, LOC100821666, A0A0Q3KCS1, A0A2K2CY38, I1GQK8_BRADI, I1HBW1_BRADI, I1HL35_BRADI, I1I8X1_BRADI, I1J1X3_BRADI
EKC/KEOPS complex, and Gcp-like domain: LOC100827062, A0A0Q3GIC9, LOC100821666, A0A2K2CY38, I1HBW1_BRADI, I1HL35_BRADI
